Vitamin B6 metabolism in Corynebacterium afermentans subsp. lipophilum
Subsystem of 144184.3 (emmamglass/ProbioticsAndWomensHealth), a genome-scale metabolic model of Corynebacterium afermentans subsp. lipophilum. It holds 10 reactions and 4 genes.
The model file names no subsystems; reactions are grouped by the subsystem or pathway that their identifiers have in BiGG, VMH, KEGG or MetaCyc, so a group may be only a fragment of its pathway.
The model names genes by KEGG entries, such as csan:E3227_10915. These are probably homologs, not this organism's own genes.

- Pyridoxol + O2 → Pyridoxal + H2O2 in the cytosol. Pyridoxine:oxygen oxidoreductase (deaminating) (EC 1.1.3.12, 1.4.3.5), encoded by csan:E3227_10915.
- ATP + Pyridoxal ⇌ ADP + Pyridoxal phosphate + H+ in the cytosol. Rxnbwi-11.D (EC 2.7.1.35), encoded by cuv:CUREI_08595.
- PM + H2O + O2 → NH3 + H2O2 + Pyridoxal in the cytosol. Pyridoxamine:oxygen oxidoreductase (deaminating) (EC 1.4.3.5), encoded by csan:E3227_10915.
- 4-(Phosphonooxy)-threonine + NAD ⇌ 2-Amino-3-oxo-4-phosphonooxybutyrate + NADH + H+ in the cytosol. NAD-dependent threonine 4-phosphate dehydrogenase (EC 1.1.1.262), encoded by rhj:HZY79_12550.
- H+ + 2-Amino-3-oxo-4-phosphonooxybutyrate → 3-Amino-2-oxopropyl phosphate + CO2 in the cytosol. rxn05116, encoded by rhj:HZY79_12550.
- ATP + Pyridoxol ⇌ ADP + H+ + Pyridoxine phosphate in the cytosol. 2.7.1.35 (Plastidal) (EC 2.7.1.-), encoded by cuv:CUREI_08595.
- Pyridoxine phosphate + O2 → Pyridoxal phosphate + H2O2 in the cytosol. 1.4.3.5 (Plastidal), encoded by csan:E3227_10915.
- ATP + PM ⇌ ADP + H+ + Pyridoxamine phosphate in the cytosol. 2.7.1.35 (Plastidal), encoded by cuv:CUREI_08595.
- Pyridoxamine phosphate + H2O + O2 → NH3 + Pyridoxal phosphate + H2O2 in the cytosol. 1.4.3.5 (Plastidal), encoded by csan:E3227_10915.
- H2O + 4-(Phosphonooxy)-threonine → 4-Hydroxy-L-threonine + Phosphate in the cytosol. O-Phospho-4-hydroxy-L-threonine phospho-lyase (adding water) (EC 4.2.3.1), encoded by cuv:CUREI_08190.